A KEGG organism pathway
Organism: Candidatus Azoamicus ciliaticola (Prokaryotes > Bacteria > other Gammaproteobacteria > Azoamicus)
Projected from a reference pathway through KEGG orthologs, so not all of it need apply to this organism.
Only part of this genome's gene assignments is listed here.

## Reactions
L-Glutamate => L-Glutamyl-tRNA(Glu). tRNA(Glu) + L-Glutamate + ATP <=> L-Glutamyl-tRNA(Glu) + Diphosphate + AMP (R05578, EC 6.1.1.17). Catalysed by glutamyl-tRNA synthetase: gltX (ESZ_00164).

This pathway is Porphyrin metabolism - Candidatus Azoamicus ciliaticola.
KEGG pathway acil00860
Class: Metabolism > Metabolism of cofactors and vitamins

Porphyrins are a group of chemical compounds with the backbone ring structure consisting of four linked pyrrole units. Metal complexes of porphyrins, as well as those of corrinoids with the one-carbon shorter ring structure, play important biological roles. They include iron-containing heme, magnesium-containing chlorophyll, nickel-containing coenzyme F430 and cobalt-containing cobamide (such as vitamin B12 coenzyme) as shown in this map.
